Pathway: Cationic antimicrobial peptide (CAMP) resistance - Emergencia sp. JLR.KK010
KEGG pathway emj01503
Organism: Emergencia sp. JLR.KK010 (Prokaryotes > Bacteria > Clostridia > Emergencia)
Projected from a reference pathway through KEGG orthologs, so not all of it need apply to this organism.
Only part of this genome's gene assignments is listed here.
Class: Human Diseases > Drug resistance: antimicrobial

Cationic antimicrobial peptides (CAMPs) play an important role in host defense against microbial infection and are key components of the innate immune response. These are found among all classes of life ranging from prokaryotes to humans. In addition to the natural peptides, thousands of synthetic variants have been produced. CAMPs weaken the integrity of the bacterial inner and outer membranes and subsequently kill bacterial cells. On the other hand, bacteria have developed a number of mechanisms against CAMPs. These resistance mechanisms include decreased affinity to CAMPs by substitution of anionic cell surface constituents with cationic molecules; biosynthesis and crosslinking of cell envelope components; external trapping mechanisms that bind or neutralize the CAMPs by direct secretion of proteins, or the release of CAMPs binding molecules from the host cell surface; membrane efflux pumps; and production of peptidases.

Genes
- V1225_01565: N-acetylmuramoyl-L-alanine amidase [K01448; EC 3.5.1.28]
